Toll-like Receptor Cascades

Organism: Caenorhabditis elegans
Source: Reactome R-CEL-168898; GO: toll-like receptor signaling pathway (GO:0002224)

Inferred computationally, by protein orthology, from the curated human pathway; names of forms and residue numbers follow that pathway's proteins.

Part of: Innate Immune System
Sub-pathways:
- Toll Like Receptor 5 (TLR5) Cascade
- Toll Like Receptor 10 (TLR10) Cascade
- Toll Like Receptor 2 (TLR2) Cascade
- Toll Like Receptor 4 (TLR4) Cascade
- Toll Like Receptor 9 (TLR9) Cascade
- Toll Like Receptor 3 (TLR3) Cascade
- Toll Like Receptor 7/8 (TLR7/8) Cascade
- Regulation of TLR by endogenous ligand

PMID: 15950447, 12893815, 15976490, 14751757, 15585605

Members (sub-pathways included) (39): C05C9.1, C06E8.5, C06G1.1, C49C3.10, C55C3.1, F01G10.10, F10D11.6, F28C10.3, F44A2.3, T19C3.5, Y51B9A.9, ZC513.2, atf-7, crh-1, fos-1, hmg-1.1, jkk-1, jnk-1, kgb-1, kgb-2, lip-1, mak-1, mak-2, mek-1, mkk-4, mpk-1, mpk-2, nrf-5, pmk-1, pmk-2, pmk-3, rskn-1, rskn-2, sek-1, sek-3, sek-4, sek-5, strd-1, zip-11